Miscellaneous substrates

Organism: Danio rerio
Source: Reactome R-DRE-211958; GO: cytochrome metabolic process (GO:1903604)

Inferred computationally, by protein orthology, from the curated human pathway; names of forms and residue numbers follow that pathway's proteins.

Part of: Cytochrome P450 - arranged by substrate type

References, PMID: 15102545, 17786643, 16126164

Steps (the source gives no order):

Step 1. CYP3A43 6b-hydroxylates TEST
Inputs: TES + NADPH + O2 + H+
Outputs: 6BHT + NADP+ + H2O
Takes place in: endoplasmic reticulum lumen
Enzyme or catalyst: Homologues of CYP3A7 [endoplasmic reticulum membrane], monooxygenase activity
Where:
  TES = testosterone
  6BHT = 6beta-hydroxytestosterone
  Homologues of CYP3A7 = any of A0A8M6Z4Z2(1-503), CYP3A7 (cyp3c4), CYP3A7 (cyp3a65), CYP3A7 (cyp3c1)
References, PMID: 15548719, 11160876

Step 2. CYP2U1 19-hydroxylates ARA
Inputs: AA + NADPH + O2 + H+
Outputs: NADP+ + 19HETE + H2O
Takes place in: endoplasmic reticulum lumen
Enzyme or catalyst: CYP2U1 [endoplasmic reticulum membrane], monooxygenase activity
Where:
  AA = arachidonate
References, PMID: 14660610

Step 3. CYP4F11 16-hydroxylates 3OH-PALM
Inputs: 3OH-PALM + NADPH + O2 + H+
Outputs: NADP+ + H2O + 3,16DOH-PALM
Takes place in: endoplasmic reticulum lumen
Enzyme or catalyst: Cytochrome P450 (CYP4F11 based) [endoplasmic reticulum membrane], monooxygenase activity
Where:
  3OH-PALM = 3-hydroxypalmitic acid
  3,16DOH-PALM = 3,16-dihydroxyhexadecanoate
  Cytochrome P450 (CYP4F11 based) = any of CYP4F11 (cyp4f3), CYP4F3, CYP4F22 (cyp4f3), CYP4A11 (cyp4t8), CYP4B1 (cyp4t8)
References, PMID: 18065749

Step 4. CYP2S1 4-hydroxylates atRA
Inputs: atRA + NADPH + O2 + H+
Outputs: 4OH-atRA + NADP+ + H2O
Takes place in: endoplasmic reticulum lumen
Enzyme or catalyst: CYP2S1 (cyp2y3) [endoplasmic reticulum membrane], retinoic acid 4-hydroxylase activity
Where:
  atRA = all-trans-retinoic acid
  4OH-atRA = all-trans-4-hydroxyretinoic acid
References, PMID: 12711469, 11181079

Members (8): A0A8M6Z4Z2, cyp2u1, cyp2y3, cyp3a65, cyp3c1, cyp3c4, cyp4f3, cyp4t8